TRNA-queuosine biosynthesis in Porphyromonas gulae

Class: tRNA modification. Proteins placed by automatic annotation (unreviewed entries).

Member: preQ1 synthase (EC 1.7.1.13). Genes: queF (HR15_06370, A0A099WQP0)
  7-aminomethyl-7-carbaguanine + 2 NADP(+) = 7-cyano-7-carbaguanine + 2 NADPH + 3 H(+) [RHEA:13409]
Member: tRNA-guanosine(34) preQ1 transglycosylase (EC 2.4.2.29). Genes: tgt (HR15_08175, A0A099WSF3)
  7-aminomethyl-7-carbaguanine + guanosine(34) in tRNA = 7-aminomethyl-7-carbaguanosine(34) in tRNA + guanine [RHEA:24104]
Member: S-adenosylmethionine:tRNA ribosyltransferase-isomerase (EC 2.4.99.17). Genes: queA (HR15_05295, A0A0A2EFF5), queA (HR15_07420, A0A0A2F782)
  7-aminomethyl-7-carbaguanosine(34) in tRNA + S-adenosyl-L-methionine = epoxyqueuosine(34) in tRNA + adenine + L-methionine + 2 H(+) [RHEA:32155]
